Type IX secretion/gliding motility system in Ichthyobacterium seriolicida JBKA-6

Genome GCF_002369955.1 (Bacteroidota); 12 of 17 orthologous groups present.

- PorK, Type IX secretion system/gliding motility periplasmic component PorK/GldK, forms PorK-PorN ring (COG6063): JBKA6_RS07175 (WP_096687422.1, 446 aa)
- PorL, Type IX secretion system/gliding motility motor stator component PorL/GldL (COG6064): JBKA6_RS07170 (WP_096687231.1, 226 aa)
- PorM, Type IX secretion system/gliding motility motor rotor component PorM/GldM (COG6065): JBKA6_RS07165 (WP_096687229.1, 531 aa)
- PorN, Type IX secretion system/gliding motility periplasmic component PorN/GldN, forms PorK-PorN ring (COG6066): JBKA6_RS07160 (WP_096687227.1, 301 aa)
- PorP, Outer membrane porin, includes type IX secretion system component PorP/SprF (COG6067): JBKA6_RS01675 (WP_096685246.1, 496 aa), JBKA6_RS04995 (WP_157776954.1, 345 aa), JBKA6_RS07180 (WP_096687233.1, 315 aa)
- PorT, Type IX secretion system outer membrane porin PorT/SprT, contains beta-barrel domain (COG6069): JBKA6_RS04205 (WP_231952035.1, 249 aa)
- PorV, Type IX secretion system outer membrane component PorV/LptO (COG6071): JBKA6_RS05800 (WP_157776972.1, 387 aa), JBKA6_RS06430 (WP_096686979.1, 380 aa)
- PorW, Type IX secretion system component PorW/SprE, contains TPR repeats (COG6072): JBKA6_RS03890 (WP_157776935.1, 749 aa)
- Plug, Type IX secretion system periplasmic plug component (COG6074): JBKA6_RS06330 (WP_157776980.1, 388 aa)
- SprA, Type IX secretion system outer membrane translocon component Sov/SprA (COG6073): JBKA6_RS01480 (WP_096685170.1, 2388 aa)
- CTD-A, Type IX system secreted protein, contains C-terminal sorting domain type A (COG6083): JBKA6_RS00845 (WP_096684857.1, 1061 aa), JBKA6_RS02770 (WP_096685648.1, 187 aa)
- CTD-B, Type IX system secreted protein, contains C-terminal sorting domain type B (COG6085): JBKA6_RS00845 (WP_096684857.1, 1061 aa), JBKA6_RS01560 (WP_096685204.1, 805 aa), JBKA6_RS02030 (WP_096685371.1, 1059 aa), JBKA6_RS03715 (WP_096685978.1, 980 aa), JBKA6_RS05410 (WP_096686616.1, 889 aa)
Not found in this genome: PorQ (COG6068), PorU (COG6070), PorX (COG6076), SprB (COG6075), CTD-C (COG6086)
